Cysteine and methionine metabolism in Candida orthopsilosis (strain 90-125)
Subsystem of Path2Models BMID000000142508, a genome-scale metabolic model of Candida orthopsilosis (strain 90-125). It holds 34 reactions and 25 genes.
The model assigns no subsystems; reactions are grouped by the KEGG pathway of their KEGG reaction, so a group may be only a fragment of its pathway. Arrows are two-way because the pipeline did not curate directions.

- H2O + L-cystathionine dizwitterion <=> homocysteine zwitterion + L-serine in the intracellular. L-serine hydro-lyase (adding homocysteine; L-cystathionine-forming) (EC 4.2.1.22), encoded by CYS4 [CORT_0B07990]. KEGG R01290.
- H2O + L-cystathionine dizwitterion <=> homocysteine zwitterion + NH4(+) + pyruvate in the intracellular. L-cystathionine L-homocysteine-lyase (deaminating; pyruvate-forming) (EC 4.4.1.8), encoded by CORT_0A12710. KEGG R01286.
- homocysteine zwitterion + 5-methyltetrahydropteroyltri-L-glutamate(4-) <=> tetrahydropteroyltri-L-glutamate(4-) + L-methionine zwitterion in the intracellular. 5-Methyltetrahydropteroyltri-L-glutamate:L-homocysteine S-methyltransferase (EC 2.1.1.14), encoded by MET6 [CORT_0A02840]. KEGG R04405.
- 4-methylthio-2-oxobutanoate + L-glutamate <=> 2-oxoglutarate + L-methionine zwitterion in the intracellular. R07396 (EC 2.6.1.2, 2.6.1.42, 2.6.1.5, 2.6.1.57, 2.6.1.6, 2.6.1.73), encoded by ARO8 [CORT_0A12760]. KEGG R07396.
- 2-oxoglutarate + L-cysteate(1-) <=> 3-sulfonatopyruvate(2-) + L-glutamate in the intracellular. L-cysteate:2-oxoglutarate aminotransferase (EC 2.6.1.1), encoded by AAT1 [CORT_0A05860] or AAT21 [CORT_0G02000]. KEGG R02433.
- 2-oxoglutarate + 3-sulfino-L-alanine <=> 3-sulfinyl-pyruvate + L-glutamate in the intracellular. 3-sulfino-L-alanine:2-oxoglutarate aminotransferase (EC 2.6.1.-, 2.6.1.1), encoded by AAT1 [CORT_0A05860] or AAT21 [CORT_0G02000]. KEGG R02619.
- 2-oxoglutarate + L-cysteine zwitterion <=> 3-mercaptopyruvate + L-glutamate in the intracellular. L-Cysteine:2-oxoglutarate aminotransferase (EC 2.6.1.1, 2.6.1.3), encoded by AAT1 [CORT_0A05860] or AAT21 [CORT_0G02000]. KEGG R00895.
- pyruvate + trioxidosulfanidosulfate(1-) <=> 3-mercaptopyruvate + HSO(3)(-) in the intracellular. 3-Mercaptopyruvate:cyanide sulfurtransferase (EC 2.8.1.2), encoded by CORT_0C04580. KEGG R03105.
- 2-oxoglutarate + L-cysteine zwitterion <=> 3-mercaptopyruvate + glutamate(1-) in the intracellular. L-cysteine:2-oxoglutarate aminotransferase (EC 2.6.1.1), encoded by AAT1 [CORT_0A05860] or AAT21 [CORT_0G02000]. KEGG R00896.
- thioredoxin + L-methionine S-oxide <=> thioredoxin disulfide + H2O + L-methionine zwitterion in the intracellular. L-methionine:oxidized-thioredoxin S-oxidoreductase (EC 1.8.4.13, 1.8.4.14, 1.8.4.5), encoded by CORT_0F01950. KEGG R02025.
- H2O + ATP + L-methionine zwitterion <=> diphosphate(3-) + S-adenosyl-L-methionine + phosphate in the intracellular. ATP:L-methionine S-adenosyltransferase (EC 2.5.1.6), encoded by SAM2 [CORT_0A07320]. KEGG R00177.
- H(+) + S-adenosyl-L-methionine <=> CO(2) + S-adenosylmethioninaminium in the intracellular. S-adenosyl-L-methionine carboxy-lyase [(5-deoxy-5-adenosyl)(3-aminopropyl)methylsulfonium-forming] (EC 4.1.1.50), encoded by SPE2 [CORT_0E06110]. KEGG R00178.
- H(+) + spermidine(3+) + 5'-S-methyl-5'-thioadenosine <=> putrescine + S-adenosylmethioninaminium in the intracellular. S-adenosylmethioninamine:putrescine 3-aminopropyltransferase (EC 2.5.1.16), encoded by SPE3 [CORT_0C06150]. KEGG R01920.
- H(+) + 5'-S-methyl-5'-thioadenosine + spermine(4+) <=> spermidine(3+) + S-adenosylmethioninaminium in the intracellular. S-adenosylmethioninamine:spermidine 3-aminopropyltransferase (EC 2.5.1.16, 2.5.1.22), encoded by SPE3 [CORT_0C06150]. KEGG R02869.
- H(+) + S-adenosyl-L-homocysteine + L-methionine zwitterion <=> homocysteine zwitterion + S-adenosyl-L-methionine in the intracellular. S-Adenosyl-L-methionine:L-homocysteine S-methyltransferase (EC 2.1.1.-, 2.1.1.10), encoded by MET6 [CORT_0A02840]. KEGG R00650.
- S-adenosyl-L-homocysteine + H2O <=> homocysteine zwitterion + adenosine in the intracellular. S-Adenosyl-L-homocysteine hydrolase (EC 3.3.1.1), encoded by SAH1 [CORT_0F01110]. KEGG R00192.
- L-methionine zwitterion + (6S)-5,6,7,8-tetrahydrofolate <=> homocysteine zwitterion + 5-methyltetrahydrofolate(2-) in the intracellular. 5-Methyltetrahydrofolate:L-homocysteine S-methyltransferase (EC 2.1.1.13, 2.1.1.14), encoded by MET6 [CORT_0A02840]. KEGG R00946.
- homocysteine zwitterion + betaine <=> N,N-dimethylglycine zwitterion + L-methionine zwitterion in the intracellular. Trimethylaminoacetate:L-homosysteine S-methyltransferase (EC 2.1.1.5), encoded by MET6 [CORT_0A02840]. KEGG R02821.
- H2O + dioxygen + L-methionine zwitterion <=> NH4(+) + hydrogen peroxide + 4-methylthio-2-oxobutanoate in the intracellular. L-Methionine:oxygen oxidoreductase (deaminating) (EC 1.4.3.2), encoded by ARO8 [CORT_0A12760]. KEGG R00648.
- H(+) + 4-methylthio-2-oxobutanoate + formate <=> dioxygen + 1,2-dihydroxy-3-keto-5-methylthiopentene in the intracellular. 1,2-dihydroxy-5-(methylthio)pent-1-en-3-one:oxygen oxidoreductase (formate-forming) (EC 1.13.11.54), encoded by CORT_0A08490. KEGG R07364.
- H(+) + dioxygen + 1,2-dihydroxy-3-keto-5-methylthiopentene <=> H(+) + 3-(methylthio)propionate + carbon monoxide(1+) + formate in the intracellular. 1,2-dihydroxy-5-(methylthio)pent-1-en-3-one:oxygen oxidoreductase (formate- and CO-forming) (EC 1.13.11.53), encoded by CORT_0A08490. KEGG R07363.
- H2O + 5-(methylsulfanyl)-2,3-dioxopentyl phosphate(2-) <=> H(+) + 1,2-dihydroxy-3-keto-5-methylthiopentene + phosphate in the intracellular. 2-hydroxy-5-(methylthio)-3-oxopent-1-enyl phosphate phosphohydrolase (EC 3.1.3.77, 3.1.3.87), encoded by CORT_0A09540. KEGG R07394, R07395.
- H(+) + 3-sulfino-L-alanine <=> dioxygen + L-cysteine zwitterion in the intracellular. L-Cysteine:oxygen oxidoreductase (EC 1.13.11.20), encoded by CDG1 [CORT_0G01400]. KEGG R00893.
- acetate + L-cysteine zwitterion <=> O-acetyl-L-serine zwitterion + hydrogen sulfide in the intracellular. O3-acetyl-L-serine:hydrogen-sulfide 2-amino-2-carboxyethyltransferase (EC 2.5.1.47, 2.5.1.49, 2.5.1.65, 4.2.99.8), encoded by CORT_0F03050 or CORT_0H00820. KEGG R00897.
- H2O + L-cysteine zwitterion <=> H(+) + NH4(+) + pyruvate + hydrogen sulfide in the intracellular. L-Cysteine hydrogen-sulfide-lyase (deaminating; pyruvate-forming) (EC 4.1.99.1, 4.4.1.1, 4.4.1.8), encoded by CORT_0A12710. KEGG R00782.
- H2O + L-cystine zwitterion <=> NH4(+) + pyruvate + 3-disulfanyl-L-alanine zwitterion in the intracellular. L-Cystine L-Cysteine-lyase (deaminating) (EC 4.4.1.1, 4.4.1.8), encoded by CORT_0A12710. KEGG R02408.
- ATP + L-aspartate(1-) <=> 4-phosphonato-L-aspartic acid(2-) + ADP in the intracellular. ATP:L-aspartate 4-phosphotransferase (EC 2.7.2.4), encoded by HOM3 [CORT_0B00680]. KEGG R00480.
- H(+) + 4-phosphonato-L-aspartic acid(2-) + NADPH <=> L-aspartate 4-semialdehyde + NADP(+) + phosphate in the intracellular. L-Aspartate-4-semialdehyde:NADP+ oxidoreductase (phosphorylating) (EC 1.2.1.11), encoded by HOM2 [CORT_0A10210]. KEGG R02291.
- H(+) + NADH(2-) + L-aspartate 4-semialdehyde <=> L-homoserine zwitterion + NAD(+) in the intracellular. L-Homoserine:NAD+ oxidoreductase (EC 1.1.1.3), encoded by HOM6 [CORT_0B07880]. KEGG R01773.
- H(+) + L-aspartate 4-semialdehyde + NADPH <=> L-homoserine zwitterion + NADP(+) in the intracellular. L-homoserine:NADP+ oxidoreductase (EC 1.1.1.3), encoded by HOM6 [CORT_0B07880]. KEGG R01775.
- CoA + O-acetyl-L-homoserine zwitterion <=> acetyl-CoA(4-) + L-homoserine zwitterion in the intracellular. Acetyl-CoA:L-homoserine O-acetyltransferase (EC 2.3.1.31), encoded by MET2 [CORT_0A01400] or CORT_0D03750. KEGG R01776.
- H2O + 5-(methylsulfanyl)-2,3-dioxopentyl phosphate(2-) <=> S-methyl-5-thio-D-ribulose 1-phosphate(2-) in the intracellular. S-methyl-5-thio-D-ribulose-1-phosphate hydro-lyase (EC 4.2.1.109), encoded by CORT_0F00700. KEGG R07392.
- S-methyl-5-thio-alpha-D-ribose 1-phosphate(2-) <=> S-methyl-5-thio-D-ribulose 1-phosphate(2-) in the intracellular. 5-Methylthio-5-deoxy-D-ribose-1-phosphate ketol-isomerase (EC 5.3.1.23), encoded by CORT_0A13150. KEGG R04420.
- adenine + S-methyl-5-thio-alpha-D-ribose 1-phosphate(2-) <=> 5'-S-methyl-5'-thioadenosine + phosphate in the intracellular. S-methyl-5'-thioadenosine:phosphate S-methyl-5-thio-alpha-D-ribosyl-transferase (EC 2.4.2.28), encoded by MEU1 [CORT_0D07040]. KEGG R01402.